A KEGG organism pathway
Organism: Mycolicibacterium senegalense (Prokaryotes > Bacteria > Actinomycetota > Mycolicibacterium)
The steps and any description are KEGG's general ones. This genome's genes are matched to them by orthology.

Reactions:
1-Hydroxymethylnaphthalene => 1-Naphthaldehyde. 1-Hydroxymethylnaphthalene + NAD+ <=> 1-Naphthaldehyde + NADH + H+ (R06917, EC 1.1.1.1). Catalysed by alcohol dehydrogenase: K3U95_13280, K3U95_19840, K3U95_01850; S-(hydroxymethyl)glutathione dehydrogenase / alcohol dehydrogenase: K3U95_24750, K3U95_00940, K3U95_05300; alcohol dehydrogenase, propanol-preferring: K3U95_12785, K3U95_13890, K3U95_16485.
(2-Naphthyl)methanol => 2-Naphthaldehyde. (2-Naphthyl)methanol + NAD+ <=> 2-Naphthaldehyde + NADH + H+ (R06927, EC 1.1.1.1). Catalysed by alcohol dehydrogenase: K3U95_13280, K3U95_19840, K3U95_01850; S-(hydroxymethyl)glutathione dehydrogenase / alcohol dehydrogenase: K3U95_24750, K3U95_00940, K3U95_05300; alcohol dehydrogenase, propanol-preferring: K3U95_12785, K3U95_13890, K3U95_16485.

This pathway is Naphthalene degradation - Mycolicibacterium senegalense.
KEGG pathway msen00626
Class: Metabolism > Xenobiotics biodegradation and metabolism
